# Carbohydrate metabolism > plastidial glycolysis > fructose-1,6-bisphosphate aldolase

Organism: Sorghum bicolor
Source: MapMan bin assignment (PLAZA 5.0)

Genes assigned to this bin (3):
- LOC8070439 (fructose-bisphosphate aldolase 1, chloroplastic)
- LOC8073648 (fructose-bisphosphate aldolase, chloroplastic)
- LOC8076279 (fructose-bisphosphate aldolase, chloroplastic)

Identifier: 3.12.2
Parent bin: Carbohydrate metabolism > plastidial glycolysis
